Organism: Gossypium hirsutum
Source: MapMan bin assignment (PLAZA 5.0)

Genes assigned to this bin (2):
- Gohir.A03G050300
- Gohir.D03G117100

MapMan bin: Cell cycle organisation > DNA replication > preinitiation > helicase loading factor (CDC6)
Identifier: 13.2.1.4
Parent bin: Cell cycle organisation > DNA replication > preinitiation
